Organism: Zostera marina
Source: MapMan bin assignment (PLAZA 5.0)

Genes assigned to this bin (1):
- Zosma05g09910

MapMan bin: Protein biosynthesis > ribosome biogenesis > small ribosomal subunit (SSU) > SSU processome > pre-40S ribosomal subunit nuclear assembly > UtpB module > assembly factor (UTP6)
Identifier: 17.1.3.2.1.3.6
Parent bin: Protein biosynthesis > ribosome biogenesis > small ribosomal subunit (SSU) > SSU processome > pre-40S ribosomal subunit nuclear assembly > UtpB module
